L-isoleucine biosynthesis in Trichococcus shcherbakoviae subsp. psychrophilus

Class: Amino-acid biosynthesis. Proteins placed by automatic annotation (unreviewed entries).

Sub-pathway: 2-oxobutanoate from L-threonine
Step 1 of 1: threonine ammonia-lyase (EC 4.3.1.19). Genes: ilvA (FHK04_06105, A0A5C5E8G5)
  L-threonine = 2-oxobutanoate + NH4(+) [RHEA:22108]

Sub-pathway: L-isoleucine from 2-oxobutanoate
Step 1 of 4: acetolactate synthase (EC 2.2.1.6). Genes: ilvB (FHK04_06090, A0A5C5E767), ilvN (FHK04_06095, A0A5C5E8J2)
  2 pyruvate + H(+) = (2S)-2-acetolactate + CO2 [RHEA:25249]
Step 2 of 4: ketol-acid reductoisomerase (NADP(+)) (EC 1.1.1.86); ketol-acid reductoisomerase [NAD(P)(+)] (EC 1.1.1.383). Genes: ilvC (FHK04_06100, A0A5C5E7B7)
  (2R)-2,3-dihydroxy-3-methylbutanoate + NADP(+) = (2S)-2-acetolactate + NADPH + H(+) [RHEA:22068]
  (2R,3R)-2,3-dihydroxy-3-methylpentanoate + NADP(+) = (S)-2-ethyl-2-hydroxy-3-oxobutanoate + NADPH + H(+) [RHEA:13493]
Step 3 of 4: dihydroxy-acid dehydratase (EC 4.2.1.9). Genes: ilvD (FHK04_04290, A0A5C5EBB0), ilvD (FHK04_02845, A0A5C5EBJ0)
  (2R)-2,3-dihydroxy-3-methylbutanoate = 3-methyl-2-oxobutanoate + H2O [RHEA:24809]
  (2R,3R)-2,3-dihydroxy-3-methylpentanoate = (S)-3-methyl-2-oxopentanoate + H2O [RHEA:27694]
Step 4 of 4: branched-chain-amino-acid transaminase (EC 2.6.1.42). Genes: FHK04_00455 (A0A5C5EBH3)
  L-valine + 2-oxoglutarate = 3-methyl-2-oxobutanoate + L-glutamate [RHEA:24813]
  L-leucine + 2-oxoglutarate = 4-methyl-2-oxopentanoate + L-glutamate [RHEA:18321]
  L-isoleucine + 2-oxoglutarate = (S)-3-methyl-2-oxopentanoate + L-glutamate [RHEA:24801]
